Organism: Photorhabdus khanii NC19. Proteins placed by automatic annotation (unreviewed entries).

Member: anhydro-N-acetylmuramic acid kinase (EC 2.7.1.170). Genes: anmK (PTE_03876, W3V426)
  1,6-anhydro-N-acetyl-beta-muramate + ATP + H2O = N-acetyl-D-muramate 6-phosphate + ADP + H(+) [RHEA:24952]
Member: N-acetylmuramic acid 6-phosphate etherase (EC 4.2.1.126). Genes: murQ (PTE_02139, W3V6M0)
  N-acetyl-D-muramate 6-phosphate + H2O = N-acetyl-D-glucosamine 6-phosphate + (R)-lactate [RHEA:26410]

Pathway: 1,6-anhydro-N-acetylmuramate degradation (amino-sugar metabolism) in Photorhabdus khanii NC19.
